A KEGG organism pathway
Organism: Caproicibacterium amylolyticum (Prokaryotes > Bacteria > Clostridia > Caproicibacterium)
Genes are placed on KEGG's reference pathway by orthology. The organism may not use every step.

[Reactions]
* beta-D-Glucuronoside => D-Glucuronate. H2O + beta-D-Glucuronoside <=> D-Glucuronate + Alcohol (R01478, EC 3.2.1.31). Catalysed by beta-glucuronidase: uidA (H6X83_00730).
* L-Ribulose 5-phosphate <=> D-Xylulose 5-phosphate (R05850, EC 5.1.3.4). Catalysed by L-ribulose-5-phosphate 4-epimerase: H6X83_11345.

Name of this pathway: Ascorbate and aldarate metabolism - Caproicibacterium amylolyticum
KEGG pathway caml00053
Class: Metabolism > Carbohydrate metabolism
